Organism: Cetobacterium somerae ATCC BAA-474
Category: Metabolite Pathway / Metabolic
Propagated by homology from SMP0002071

Summary
E. coli lipid A is synthesized on the cytoplasmic surface of the inner membrane. The pathway can start from the fructose 6-phosphate that is either produced in the glycolysis and pyruvate dehydrogenase or be obtained from the interaction with D-fructose interacting with a mannose PTS permease. Fructose 6-phosphate interacts with L-glutamine through a D-fructose-6-phosphate aminotransferase resulting into a L-glutamic acid and a glucosamine 6-phosphate. The latter compound is isomerized through a phosphoglucosamine mutase resulting a glucosamine 1-phosphate. This compound is acetylated, interacting with acetyl-CoA through a bifunctional protein glmU resulting in a Coenzyme A, hydrogen ion and N-acetyl-glucosamine 1-phosphate. This compound interact with UTP and hydrogen ion through the bifunctional protein glmU resulting in a pyrophosphate and a UDP-N-acetylglucosamine. This compound interacts with (3R)-3-hydroxymyristoyl-[acp] through an UDP-N-acetylglucosamine acyltransferase resulting in a holo-[acp] and a UDP-3-O[(3R)-3-hydroxymyristoyl]-N-acetyl-alpha-D-glucosamine. This compound interacts with water through UDP-3-O-acyl-N-acetylglucosamine deacetylase resulting in an acetic acid and UDP-3-O-(3-hydroxymyristoyl)-α-D-glucosamine. The latter compound interacts with (3R)-3-hydroxymyristoyl-[acp] through UDP-3-O-(R-3-hydroxymyristoyl)-glucosamine N-acyltransferase releasing a hydrogen ion, a holo-acp and UDP-2-N,3-O-bis[(3R)-3-hydroxytetradecanoyl]-α-D-glucosamine. The latter compound is hydrolase by interacting with water and a UDP-2,3-diacylglucosamine hydrolase resulting in UMP, hydrogen ion and 2,3-bis[(3R)-3-hydroxymyristoyl]-α-D-glucosaminyl 1-phosphate. This last compound then interacts with a UDP-2-N,3-O-bis[(3R)-3-hydroxytetradecanoyl]-α-D-glucosamine through a lipid A disaccharide synthase resulting in a release of UDP, hydrogen ion and a lipid A disaccharide. The lipid A disaccharide is phosphorylated by an ATP mediated tetraacyldisaccharide 4'-kinase resulting in the release of hydrogen ion and lipid IVA. A D-ribulose 5-phosphate is isomerized with D-arabinose 5-phosphate isomerase 2 to result in a D-arabinose 5-phosphate. This compounds interacts with water and phosphoenolpyruvic acid through a 3-deoxy-D-manno-octulosonate 8-phosphate synthase resulting in the release of phosphate and 3-deoxy-D-manno-octulosonate 8-phosphate. This compound interacts with water through a 3-deoxy-D-manno-octulosonate 8-phosphate phosphatase thus releasing a phosphate and a 3-deoxy-D-manno-octulosonate. The latter compound interacts with CTP through a 3-deoxy-D-manno-octulosonate cytidylyltransferase resulting in a pyrophosphate and CMP-3-deoxy-α-D-manno-octulosonate. CMP-3-deoxy-α-D-manno-octulosonate and lipid IVA interact with each other through a KDO transferase resulting in CMP, hydrogen ion and alpha-Kdo-(2-->6)-lipid IVA. The latter compound reacts with CMP-3-deoxy-α-D-manno-octulosonate through a KDO transferase resulting in a CMP, hydrogen ion, and a a-Kdo-(2->4)-a-Kdo-(2->6)-lipid IVA. The latter compound can either react with a palmitoleoyl-acp through a palmitoleoyl acyltransferase resulting in the release of a holo-acyl carriere protein and a Kdo2-palmitoleoyl-lipid IVa which in turn reacts with a myristoyl-acp through a myristoyl-acp dependent acyltransferase resulting in a release of a holo-acp and a Kdo2-lipid A, cold adapted, or it can interact with a dodecanoyl-[acp] lauroyl acyltransferase resulting in a holo-[acp] and a (KDO)2-(lauroyl)-lipid IVA. The latter compound reacts with a myristoyl-[acp] through a myristoyl-acyl carrier protein (ACP)-dependent acyltransferase resulting in a holo-[acp], (KDO)2-lipid A. The latter compound reacts with ADP-L-glycero-beta-D-manno-heptose through ADP-heptose:LPS heptosyltransferase I resulting hydrogen ion, ADP, heptosyl-KDO2-lipid A. The latter compound interacts with ADP-L-glycero-beta-D-manno-heptose through ADP-heptose:LPS heptosyltransferase II resulting in ADP, hydrogen ion and (heptosyl)2-Kdo2-lipid A. The latter compound UDP-glucose interacts with (heptosyl)2-Kdo2-lipid A resulting in UDP, hydrogen ion and glucosyl-(heptosyl)2-Kdo2-lipid A. Glucosyl-(heptosyl)2-Kdo2-lipid A (Escherichia coli) is phosphorylated through an ATP-mediated lipopolysaccharide core heptose (I) kinase resulting in ADP, hydrogen ion and glucosyl-(heptosyl)2-Kdo2-lipid A-phosphate. The latter compound interacts with ADP-L-glycero-beta-D-manno-heptose through a lipopolysaccharide core heptosyl transferase III resulting in ADP, hydrogen ion, and glucosyl-(heptosyl)3-Kdo2-lipid A-phosphate. The latter compound is phosphorylated through an ATP-driven lipopolysaccharide core heptose (II) kinase resulting in ADP, hydrogen ion and glucosyl-(heptosyl)3-Kdo2-lipid A-bisphosphate. The latter compound interacts with UDP-alpha-D-galactose through a UDP-D-galactose:(glucosyl)lipopolysaccharide-1,6-D-galactosyltransferase resulting in a UDP, a hydrogen ion and a galactosyl-glucosyl-(heptosyl)3-Kdo2-lipid A-bisphosphate. The latter compound interacts with UDP-glucose through a (glucosyl)LPS α-1,3-glucosyltransferase resulting in a hydrogen ion, a UDP and galactosyl-(glucosyl)2-(heptosyl)3-Kdo2-lipid A-bisphosphate. This compound then interacts with UDP-glucose through a UDP-glucose:(glucosyl)LPS α-1,2-glucosyltransferase resulting in UDP, a hydrogen ion and galactosyl-(glucosyl)3-(heptosyl)3-Kdo2-lipid A-bisphosphate. This compound then interacts with ADP-L-glycero-beta-D-manno-heptose through a lipopolysaccharide core biosynthesis; heptosyl transferase IV; probably hexose transferase resulting in a Lipid A-core. A lipid A-core is then exported into the periplasmic space by a lipopolysaccharide ABC transporter. The lipid A-core is then flipped to the outer surface of the inner membrane by the ATP-binding cassette (ABC) transporter, MsbA. An additional integral membrane protein, YhjD, has recently been implicated in LPS export across the IM. The smallest LPS derivative that supports viability in E. coli is lipid IVA. However, it requires mutations in either MsbA or YhjD, to suppress the normally lethal consequence of an incomplete lipid A . Recent studies with deletion mutants implicate the periplasmic protein LptA, the cytosolic protein LptB, and the IM proteins LptC, LptF, and LptG in the subsequent transport of nascent LPS to the outer membrane (OM), where the LptD/LptE complex flips LPS to the outer surface.

Reactions among these elements
1. 3-deoxy-D-manno-octulosonate 8-phosphate 	 + Water => Phosphate + 3-deoxy-D-manno-octulosonate; catalyst: 3-deoxy-D-manno-octulosonate 8-phosphate phosphatase
2. lipid A disaccharide 	 + Adenosine triphosphate => Adenosine diphosphate + Hydrogen Ion + lipid IVA; catalyst: tetraacyldisaccharide 4'-kinase
3. Glucosamine 6-phosphate <=> Glucosamine-1P; catalyst: phosphoglucosamine mutase
4. UDP-3-O-[(3R)-3-hydroxymyristoyl]-N-acetyl-α-D-glucosamine + Water => Acetic acid + UDP-3-O-(3-hydroxymyristoyl)-α-D-glucosamine; catalyst: UDP-3-O-acyl-N-acetylglucosamine deacetylase

Proteins
UDP-3-O-acyl-N-acetylglucosamine deacetylase; Lipid-A-disaccharide synthase; Tetraacyldisaccharide 4'-kinase; Arabinose 5-phosphate isomerase; 2-dehydro-3-deoxyphosphooctonate aldolase; 3-deoxy-D-manno-octulosonate 8-phosphate phosphatase; 3-deoxy-D-manno-octulosonic acid transferase; Lipopolysaccharide heptosyltransferase II; Fructokinase; Phosphoglucosamine mutase; Bifunctional protein glmU; UDP-3-O-acylglucosamine N-acyltransferase; Lipid A biosynthesis (KDO)2-(lauroyl)-lipid IVA acyltransferase; Glutamine--fructose-6-phosphate aminotransferase [isomerizing]; Acyl-[acyl-carrier-protein]--UDP-N-acetylglucosamine O-acyltransferase; 3-deoxy-manno-octulosonate cytidylyltransferase; Lipid A export ATP-binding/permease protein msbA; Phosphocarrier protein HPr; N-acetylgalactosamine permease IIC component 1; Pyruvate dehydrogenase

Genes in the diagram
HMPREF0202_02347, HMPREF0202_01434, glmU, HMPREF0202_00612, HMPREF0202_00485

Compounds and other labels in the diagram
(3R)-3-hydroxymyristoyl-[acp] ; (heptosyl)2-Kdo2-lipid A; (KDO)2-(lauroyl)-lipid IVA; (KDO)2-lipid A; 2,3-bis[(3R)-3-hydroxymyristoyl]-α-D-glucosaminyl 1-phosphate; 3-deoxy-D-manno-octulosonate; 3-deoxy-D-manno-octulosonate 8-phosphate 	; a-Kdo-(2->4)-a-Kdo-(2->6)-lipid IVA; Acetic acid; Acetyl-CoA; Adenosine diphosphate; Adenosine triphosphate; ADP-L-glycero-β-D-manno-heptose; a holo-[acyl-carrier protein]; a palmitoleoyl-[acp] ; CMP-3-deoxy-α-D-manno-octulosonate 	; Coenzyme A; Cytidine monophosphate; Cytidine triphosphate; D-Arabinose 5-phosphate; D-Fructose; D-Ribulose 5-phosphate; dodecanoyl-[acp] ; Fructose 6-phosphate; galactosyl-(glucosyl)2-(heptosyl)3-Kdo2-lipid A-bisphosphate 	; galactosyl-(glucosyl)3-(heptosyl)3-Kdo2-lipid A-bisphosphate 	; galactosyl-glucosyl-(heptosyl)3-Kdo2-lipid A-bisphosphate 	; Glucosamine-1P; Glucosamine 6-phosphate; glucosyl-(heptosyl)2-Kdo2-lipid A; glucosyl-(heptosyl)2-Kdo2-lipid A-phosphate; glucosyl-(heptosyl)3-Kdo2-lipid A-bisphosphate 	; glucosyl-(heptosyl)3-Kdo2-lipid A-phosphate; heptosyl-Kdo2-lipid A; Hydrogen Ion; KDO2-(palmitoleoyl)-lipid IVA; KDO2-lipid A, cold adapted; L-Glutamic acid; L-Glutamine;  lipid A-core; lipid A disaccharide 	; lipid IVA; Lipopolysaccharide;  myristoyl-[acp]; N-Acetyl-glucosamine 1-phosphate; Phosphate; Phosphoenolpyruvic acid; Protein; Pyrophosphate; UDP-2-N,3-O-bis[(3R)-3-hydroxytetradecanoyl]-α-D-glucosamine; UDP-3-O-(3-hydroxymyristoyl)-α-D-glucosamine; UDP-3-O-[(3R)-3-hydroxymyristoyl]-N-acetyl-α-D-glucosamine; UDP-3-O-acyl-N-acetylglucosamine deacetylase; UDP-α-D-galactose; Uridine 5'-monophosphate; Uridine diphosphate-N-acetylglucosamine; Uridine diphosphate glucose; Uridine triphosphate; Water; α-Kdo-(2→6)-lipid IVA

Pathway: Lipopolysaccharide Biosynthesis III (SMP0478565)